Pathway: Biosynthesis of siderophore group nonribosomal peptides - Janibacter sp. YB324
KEGG pathway jay01053
Organism: Janibacter sp. YB324 (Prokaryotes > Bacteria > Actinomycetota > Janibacter)
The steps and any description are KEGG's general ones. This genome's genes are matched to them by orthology.
Only part of this genome's gene assignments is listed here.
Class: Metabolism > Metabolism of terpenoids and polyketides

[Reactions]
  Chorismate <=> Isochorismate (R01717, EC 5.4.4.2). Catalysed by menaquinone-specific isochorismate synthase: H7A72_02315.
